Coenzyme F0 biosynthesis in Rhodococcus koreensis

Class: Cofactor biosynthesis. Proteins placed by automatic annotation (unreviewed entries).

Member: 5-amino-6-(D-ribitylamino)uracil--L-tyrosine 4-hydroxyphenyl transferase (EC 2.5.1.147); 7,8-didemethyl-8-hydroxy-5-deazariboflavin synthase (EC 4.3.1.32). Genes: SAMN04490239_2929 (A0A1H4PVK5), SAMN04490239_4312 (A0A1H4SZW3)
  5-amino-6-(D-ribitylamino)uracil + L-tyrosine + S-adenosyl-L-methionine = 5-amino-5-(4-hydroxybenzyl)-6-(D-ribitylimino)-5,6-dihydrouracil + 2-iminoacetate + 5'-deoxyadenosine + L-methionine + H(+) [RHEA:55200]
  5-amino-5-(4-hydroxybenzyl)-6-(D-ribitylimino)-5,6-dihydrouracil + S-adenosyl-L-methionine = 7,8-didemethyl-8-hydroxy-5-deazariboflavin + 5'-deoxyadenosine + L-methionine + NH4(+) + H(+) [RHEA:55204]
